Regulon: 951535 targets (part 1 of 2)
Species: Arabidopsis lyrata
Database: PlantRegMap
Method: promoter scan with the factor's binding motif, no further support

Genes with the motif in their promoter (6991):
359123, 907857, 476269, 324226, 487944, 918215, 923788, 489530, 914558, 332664, 482576, 487393, 476401, 351499, 482080, 952620, 929066, 906110, 948445, 944727, 897146, 947662, 487562, 492207, 471787,
494824, 472924, 942849, 941690, 475800, 931324, 934616, 948446, 906767, 482714, 949598, 342640, 472021, 494580, 493066, 495796, 940877, 895617, 940341, 495358, 472062, 919108, 933676, 935227, 475704,
334015, 940536, 918756, 937789, 897421, 490608, 313028, 487176, 473137, 944170, 478808, 336868, 496108, 471147, 491329, 327634, 481718, 931480, 938222, 890292, 493134, 934970, 497203, 941254, 935287,
487487, 488160, 949072, 920595, 332577, 496458, 488629, 497009, 941862, 487385, 938640, 473964, 951586, 312861, 333380, 337011, 486104, 487079, 917467, 487293, 915376, 483974, 480799, 477407, 319526,
328774, 496828, 919150, 472749, 493201, 477332, 938156, 942533, 943442, 908134, 894498, 941187, 352054, 942451, 894396, 475814, 931560, 478302, 324236, 493415, 342141, 916200, 495771, 929738, 474728,
488154, 887669, 922976, 314946, 359005, 488581, 914618, 927256, 474507, 487856, 492204, 926973, 913198, 482466, 476245, 943598, 489671, 484163, 903974, 318682, 473892, 928670, 919623, 485455, 940214,
477051, 946772, 906345, 916345, 315228, 487947, 897524, 929590, 356702, 950692, 350938, 939971, 480086, 951891, 477878, 906135, 919829, 906076, 487469, 490504, 925029, 493625, 934180, 479487, 941318,
928292, 888008, 473316, 487654, 929879, 919163, 924936, 493298, 938682, 489788, 357417, 890379, 944406, 494422, 490253, 485955, 937600, 496973, 493291, 911060, 946563, 477486, 342253, 488222, 337560,
493575, 922806, 324005, 470595, 906857, 478459, 930704, 905449, 905775, 900682, 925890, 939686, 891137, 473390, 477481, 317378, 897276, 485837, 950891, 480837, 893193, 936152, 484403, 492629, 890570,
475086, 494501, 938326, 936215, 337098, 905436, 939059, 353533, 492664, 485366, 942580, 328460, 488148, 922025, 480099, 910212, 324496, 315978, 893553, 919991, 483595, 934302, 479030, 934938, 907291,
905795, 334706, 495986, 481181, 491727, 486872, 487074, 921202, 930270, 321769, 939272, 922068, 325141, 948107, 905065, 331771, 359610, 477717, 484327, 929751, 488460, 484166, 943348, 919473, 353547,
475957, 336158, 488524, 893562, 481270, 904239, 930907, 918933, 471532, 951082, 947638, 929492, 479483, 894753, 931280, 320377, 902607, 890072, 347303, 932966, 320149, 947066, 485263, 476108, 929041,
942584, 915275, 471474, 478603, 472313, 943168, 937452, 927083, 891656, 495698, 478682, 325890, 944149, 323380, 935712, 932561, 351629, 323821, 475144, 926002, 931501, 927816, 325696, 951254, 470999,
888758, 474974, 474138, 488243, 476229, 473184, 495797, 483538, 933702, 487827, 916775, 355191, 893810, 947243, 481606, 942164, 944013, 484508, 903543, 486659, 476032, 481373, 479648, 903461, 315487,
313641, 926181, 479566, 939617, 926656, 939568, 943509, 491877, 482399, 487770, 900269, 487826, 925867, 921182, 925268, 472247, 329150, 476896, 887811, 494779, 925685, 477264, 482048, 938748, 479149,
898931, 470277, 472312, 322516, 342684, 952594, 902389, 333513, 491924, 887593, 471348, 476654, 476442, 495004, 928740, 318850, 890014, 476564, 488189, 891298, 332082, 919361, 339164, 901095, 928378,
332998, 492480, 921132, 941037, 480774, 313480, 471623, 473363, 889613, 492097, 479119, 338919, 474446, 934908, 943656, 932871, 922210, 890798, 931582, 941048, 484858, 919105, 488382, 919539, 486718,
485312, 359027, 944809, 479519, 481782, 937309, 314370, 900246, 471382, 941324, 322682, 889135, 333124, 480490, 933896, 937218, 482570, 311675, 471212, 497317, 893724, 920894, 913087, 474409, 479740,
496493, 889354, 951020, 921902, 937166, 494463, 496899, 892981, 915117, 931000, 893233, 493493, 943596, 493485, 488090, 942994, 908192, 492287, 889834, 949514, 901619, 475781, 354228, 320487, 474279,
473593, 485593, 920215, 471366, 492939, 494175, 477224, 944613, 928614, 484101, 488404, 486136, 495700, 903390, 926122, 490301, 482492, 941590, 927169, 894384, 939326, 952599, 921027, 487274, 312603,
495755, 888708, 488782, 311783, 480280, 938876, 324745, 477161, 471863, 928025, 487232, 470349, 487116, 316793, 918927, 473035, 487022, 918482, 483698, 347406, 479673, 938546, 948854, 925915, 486176,
903943, 473985, 475155, 317848, 337131, 945815, 892520, 932338, 338115, 355042, 937642, 494689, 938903, 895113, 494934, 494438, 915197, 896815, 492194, 475845, 479587, 937371, 495156, 915730, 497185,
936033, 352555, 908287, 887366, 907266, 935743, 919852, 490600, 947841, 896941, 899984, 949425, 485785, 936049, 951689, 471492, 487859, 486333, 486181, 894920, 919162, 922628, 938255, 903921, 915161,
494645, 357912, 930617, 918858, 923698, 916276, 336505, 915194, 951605, 478448, 933034, 487179, 888853, 940796, 481909, 949748, 493488, 318490, 351421, 486489, 934455, 892614, 491257, 926787, 928658,
344308, 476423, 920818, 895813, 486343, 933856, 949628, 934352, 949644, 919288, 496625, 950218, 488468, 927788, 942683, 944233, 951935, 488276, 899725, 330513, 486614, 349631, 942143, 488211, 359284,
490740, 322531, 487217, 324798, 930029, 325356, 943626, 354749, 922446, 478733, 359646, 900014, 918815, 324777, 476404, 340899, 357348, 475555, 477311, 343360, 492995, 473321, 940537, 480926, 915612,
934889, 491573, 312606, 934613, 312165, 487389, 947026, 483043, 314913, 488055, 482736, 472688, 489026, 916546, 935938, 331145, 933672, 948274, 490276, 944771, 890146, 473526, 930873, 895135, 484521,
894620, 486711, 906046, 493016, 481703, 934005, 950770, 924959, 905981, 348107, 916639, 496942, 905324, 318548, 488048, 472513, 949209, 329351, 480621, 896608, 470572, 919287, 913509, 496184, 922881,
934426, 939118, 927017, 481235, 491945, 929425, 897670, 892758, 480852, 487210, 325049, 929977, 908089, 489003, 476943, 482630, 484844, 352465, 902937, 319167, 496310, 484554, 935788, 477019, 483999,
929757, 932803, 480426, 482632, 471367, 940460, 934956, 916963, 945791, 912175, 904725, 496623, 925053, 358451, 900061, 471783, 473471, 470152, 936699, 327649, 900248, 933307, 922232, 895600, 496947,
938102, 913586, 491031, 470544, 922992, 890633, 936320, 920640, 940194, 952436, 932570, 937387, 493638, 486570, 488056, 479130, 482133, 906144, 939179, 355343, 494895, 915379, 915414, 486805, 930978,
472815, 925515, 945706, 496690, 487253, 495564, 480822, 919137, 472522, 925035, 945487, 901402, 913041, 479060, 487214, 493082, 935637, 896908, 486082, 317700, 331168, 934828, 473391, 476255, 493921,
480804, 486435, 318486, 474723, 481063, 480740, 475635, 906425, 470566, 945292, 494374, 945307, 341262, 916924, 472458, 921171, 940175, 477830, 936500, 899647, 891272, 899970, 488852, 482172, 472901,
492683, 477690, 487020, 343769, 889117, 952247, 323014, 896836, 922061, 948527, 930849, 474571, 339769, 921808, 329280, 491881, 938260, 357183, 356632, 482735, 332063, 921678, 495900, 492529, 484955,
334500, 488188, 492572, 485631, 941712, 491854, 920848, 935148, 496585, 322718, 928097, 492697, 899675, 919013, 326514, 493913, 482552, 936680, 905933, 472205, 329563, 482295, 492627, 491168, 470668,
339306, 932576, 489055, 899080, 942788, 926732, 476783, 944463, 478721, 475940, 890262, 474453, 479452, 336831, 920744, 939949, 935661, 476586, 470852, 947443, 497387, 496603, 474168, 910034, 337444,
497339, 937842, 923888, 951818, 357627, 353788, 931966, 924813, 917356, 908566, 935111, 353240, 925857, 921835, 493093, 949548, 921583, 935646, 950526, 908653, 936189, 483559, 482976, 927338, 352427,
948513, 322211, 896008, 899891, 478622, 486829, 929911, 887987, 922589, 478699, 477994, 491237, 347965, 479874, 317356, 487250, 484253, 472170, 479927, 496846, 319763, 921751, 480904, 482458, 320100,
491252, 489029, 486830, 471669, 494103, 489882, 946628, 923106, 894366, 921743, 917064, 939890, 483883, 900325, 487353, 312475, 492315, 944375, 943314, 480911, 353815, 924376, 900847, 939824, 471744,
940513, 471340, 325029, 484511, 351278, 490501, 936599, 923264, 474946, 483441, 478149, 493742, 918835, 908648, 474041, 902156, 496780, 490860, 495451, 324009, 475737, 915788, 477561, 478823, 322132,
943987, 919422, 888440, 906399, 487083, 889547, 928707, 926720, 332990, 321975, 358424, 489619, 916197, 484870, 929511, 949330, 341908, 476340, 895989, 473425, 927514, 311362, 943624, 485448, 925710,
350516, 936207, 943349, 887884, 471361, 472389, 339683, 356474, 492235, 495205, 935110, 924765, 495932, 492887, 478745, 482286, 492340, 918053, 904095, 485985, 946787, 473615, 484017, 476225, 357629,
888014, 476529, 928702, 487738, 906113, 311805, 914841, 472751, 357761, 927512, 479972, 333364, 479500, 905623, 899988, 485860, 480662, 887308, 925072, 470330, 482667, 945247, 481073, 318837, 900923,
497161, 936205, 935477, 487444, 483147, 318072, 484930, 937007, 485083, 485803, 894787, 470076, 477431, 483293, 924403, 485337, 479232, 491730, 496707, 918906, 906204, 491051, 476840, 496370, 480065,
921577, 924442, 943986, 496401, 920124, 913593, 927517, 934646, 474628, 925322, 312467, 477053, 948472, 888153, 475071, 938231, 927901, 951975, 493278, 947770, 355442, 931226, 905355, 476373, 897839,
330831, 473140, 321255, 495187, 942445, 476937, 944141, 477114, 900570, 906489, 937942, 920137, 494671, 332703, 935595, 896262, 939225, 480456, 489809, 928729, 482051, 471080, 343365, 475815, 490624,
487900, 942853, 356912, 486874, 932434, 496313, 477591, 483241, 947108, 482952, 493939, 483330, 909597, 473657, 496739, 909561, 479944, 931896, 946047, 477982, 948808, 490899, 943229, 927992, 320374,
477351, 476637, 494819, 332565, 487092, 493172, 476933, 931954, 928710, 939019, 484344, 343972, 484953, 492542, 494466, 480448, 892531, 472116, 489630, 942781, 899203, 493487, 938992, 919613, 338904,
476127, 926242, 952511, 891408, 491499, 353299, 901845, 478720, 484819, 475219, 493918, 926358, 478205, 473146, 476167, 942638, 940499, 493112, 486114, 918890, 492774, 495641, 333193, 942490, 485830,
481343, 470332, 475101, 312011, 898781, 926872, 313201, 923832, 948855, 945279, 943282, 485317, 480375, 486612, 493377, 897957, 480416, 942420, 926471, 322437, 345529, 472258, 943574, 899139, 484397,
893505, 933030, 495022, 946668, 485694, 892255, 479651, 910480, 922276, 480392, 940442, 478437, 485224, 477942, 484653, 913379, 903697, 358337, 489185, 922420, 929898, 496768, 951779, 929441, 478719,
359579, 490494, 477808, 487448, 913044, 337380, 926700, 938116, 925788, 481917, 917268, 332324, 471368, 313803, 482930, 487142, 336931, 481178, 892457, 479430, 491464, 490398, 887772, 476999, 494976,
945826, 897477, 483158, 346172, 481698, 939090, 471071, 490643, 324164, 475700, 931417, 945695, 947570, 945488, 329070, 487470, 936516, 482157, 474997, 337726, 939928, 489772, 470503, 910962, 495472,
890234, 476620, 478311, 483024, 336919, 943318, 935075, 946267, 496483, 950217, 494182, 938367, 934820, 937966, 482234, 914824, 930528, 941326, 478165, 470872, 931296, 485532, 931786, 912037, 326109,
489189, 483829, 489494, 490014, 908380, 483541, 941626, 896580, 931443, 928978, 482950, 924606, 311334, 352228, 934943, 477928, 471656, 943270, 472150, 338295, 470386, 346068, 497291, 905982, 489802,
482282, 925372, 492304, 900002, 952521, 476072, 905549, 924719, 947981, 942134, 472771, 489200, 934807, 486406, 482284, 480518, 932963, 477488, 927456, 332040, 481068, 343134, 496172, 938200, 340454,
900450, 318572, 495514, 479179, 494266, 914229, 482593, 946000, 483034, 472467, 944205, 915044, 495163, 470554, 472201, 912946, 927222, 941333, 471351, 480624, 932171, 492373, 489230, 349113, 471756,
888668, 946406, 893151, 470318, 477926, 945451, 472112, 473468, 490240, 492546, 495320, 472106, 951390, 906645, 318761, 473232, 940781, 932559, 933581, 946639, 349596, 484066, 313041, 904675, 320761,
483907, 907635, 940081, 908800, 496648, 488459, 484121, 476194, 897986, 909596, 918881, 341449, 489527, 489503, 946366, 479194, 492565, 319935, 359679, 470934, 471961, 492371, 487882, 484337, 930455,
940565, 329610, 484959, 497269, 888409, 492615, 910861, 471893, 477119, 495518, 933667, 938428, 927161, 942355, 479088, 486972, 935641, 945049, 336380, 472335, 486633, 926497, 481398, 333621, 330314,
948912, 356451, 490499, 926721, 472407, 485972, 470987, 492977, 925537, 486142, 355245, 890303, 490380, 491553, 952197, 333558, 890575, 485401, 486795, 471290, 889287, 489384, 487128, 952051, 930715,
483200, 357682, 947302, 495816, 495112, 475131, 915034, 483408, 949430, 940182, 916259, 472449, 473862, 934018, 944895, 935730, 933489, 472158, 485614, 924303, 939709, 497300, 473970, 496943, 945747,
476520, 946882, 487913, 940653, 931124, 486896, 906209, 480665, 474471, 475958, 939182, 483605, 474246, 891260, 470261, 887404, 482506, 470881, 936785, 476978, 471353, 474470, 484564, 490443, 936547,
481942, 492150, 902116, 322480, 327681, 894546, 932734, 479577, 919481, 475616, 478587, 915616, 347584, 334176, 951385, 921335, 943604, 491751, 319792, 472504, 929143, 484947, 948156, 921289, 472829,
493995, 497304, 942025, 936968, 950851, 472338, 359609, 337274, 342703, 495632, 488797, 936993, 326204, 941316, 926258, 900119, 470732, 485385, 896755, 326056, 950453, 947166, 942130, 487299, 480452,
918322, 312226, 325650, 928483, 488958, 486536, 319811, 485133, 952497, 908303, 926734, 915153, 490777, 475028, 930632, 901663, 322424, 911573, 482986, 476649, 477180, 488040, 911368, 471797, 495637,
910083, 949834, 932757, 907706, 315485, 482773, 358290, 470513, 901939, 495617, 947661, 312638, 323007, 946896, 913761, 491230, 477944, 945240, 344826, 480012, 486736, 481113, 901221, 888540, 323349,
951806, 926029, 354000, 488089, 936430, 477548, 481449, 492585, 949088, 482160, 479523, 915736, 496597, 894259, 488355, 476363, 950979, 921906, 902008, 477137, 891114, 909633, 912233, 324764, 935015,
893032, 913432, 476734, 491827, 926846, 485607, 478672, 938905, 932290, 944313, 317880, 944970, 896629, 942211, 496327, 356488, 472682, 491335, 896860, 930453, 487032, 945001, 492149, 924051, 478621,
484006, 494186, 935391, 339396, 890114, 329423, 929753, 480866, 490042, 495562, 929107, 930437, 921327, 479227, 482805, 937743, 941090, 494160, 937042, 496470, 940724, 345623, 494127, 314969, 921416,
934819, 330253, 482971, 946844, 927779, 949955, 929286, 491088, 937857, 950376, 946622, 482264, 485129, 484750, 942413, 481003, 951812, 312503, 333107, 888198, 480466, 895134, 924018, 890175, 935843,
897003, 493074, 939938, 938060, 930435, 342085, 939469, 472101, 935883, 931500, 925518, 939408, 929220, 494258, 471159, 477663, 903878, 479675, 932166, 473588, 951596, 942023, 471045, 318995, 490623,
478272, 919230, 888307, 471916, 926873, 910662, 472486, 919419, 923689, 933511, 931984, 947683, 930400, 910116, 945943, 470636, 908375, 488869, 476870, 491939, 888940, 481044, 484068, 911676, 927326,
486472, 479521, 480825, 928678, 946420, 934693, 474859, 356828, 349957, 897712, 916174, 318010, 937607, 341336, 895777, 320242, 481650, 946237, 919830, 952640, 495841, 945948, 945081, 490251, 924024,
494590, 329677, 482332, 474535, 492421, 934396, 931421, 479372, 344161, 948510, 925558, 487386, 478343, 941987, 489983, 487624, 475312, 476820, 942763, 944608, 473387, 943400, 475997, 931278, 476818,
471975, 905365, 890053, 930707, 471479, 487711, 497078, 929024, 478500, 919226, 478902, 474748, 943674, 920497, 935051, 490463, 354394, 475803, 489152, 482417, 496743, 485533, 321593, 346618, 951486,
491807, 908890, 479794, 903199, 471033, 920957, 894926, 925766, 483297, 927054, 349225, 927106, 313994, 942545, 949384, 479067, 333079, 950116, 486655, 900623, 908702, 477022, 476875, 337030, 945353,
471603, 474066, 492111, 473675, 346725, 481708, 474028, 472699, 907494, 948895, 949500, 493105, 935101, 321011, 939919, 936976, 922471, 471456, 479304, 887400, 949915, 922337, 339498, 952467, 494274,
887451, 928023, 496554, 486646, 910871, 331419, 484581, 329490, 946970, 493420, 931271, 924762, 924612, 483276, 359476, 491849, 476492, 940327, 488286, 948990, 899968, 942969, 483350, 478315, 482096,
491032, 342622, 938499, 473885, 896926, 327005, 495754, 938338, 314716, 482947, 472791, 318671, 478521, 477613, 314229, 486548, 934425, 496372, 487943, 495347, 487046, 937833, 898237, 941363, 890516,
313379, 478145, 924687, 919092, 925264, 490968, 941391, 338589, 944383, 356287, 890129, 493050, 918657, 473401, 477526, 947859, 932444, 892274, 916552, 933399, 355987, 477691, 923418, 950854, 929800,
932265, 906233, 314227, 951054, 348734, 475417, 890636, 484965, 942435, 491578, 492695, 912046, 494891, 492339, 490856, 933893, 479514, 321223, 933938, 323127, 471187, 483451, 914130, 479633, 316513,
917116, 481989, 930448, 345344, 333720, 483963, 944949, 479983, 929992, 472526, 487696, 476285, 491921, 497511, 494461, 942007, 950610, 346041, 489270, 929378, 485127, 925777, 934224, 330311, 483405,
919720, 335550, 496112, 945403, 474415, 939857, 344996, 477271, 922578, 934466, 496525, 903247, 478652, 897280, 482933, 913174, 933278, 473935, 492307, 931113, 946578, 488199, 940104, 472346, 474167,
489666, 917969, 927355, 924833, 357626, 490065, 474975, 922779, 925042, 934965, 906603, 494275, 906859, 487723, 943233, 949048, 492718, 941427, 491099, 920887, 891774, 928207, 480039, 930474, 493732,
905489, 933732, 483964, 493689, 929203, 474948, 321777, 487412, 472748, 479215, 909330, 940575, 926119, 496218, 472012, 934838, 949334, 937006, 480909, 942228, 925597, 905006, 494685, 482996, 486043,
923596, 343751, 898505, 490381, 948180, 489375, 941356, 925084, 478029, 487975, 496771, 931326, 900393, 320712, 929464, 357124, 496835, 896965, 924411, 895347, 488683, 924398, 930661, 921997, 338326,
485225, 326713, 951497, 930800, 485710, 922142, 481399, 920943, 325399, 918357, 496596, 489736, 932460, 344375, 478695, 492399, 922520, 490265, 355242, 952067, 475611, 923494, 935487, 332020, 920084,
939260, 950284, 477347, 316696, 330033, 919325, 477790, 888385, 481592, 928482, 490033, 909004, 481245, 330841, 320379, 947978, 473256, 480698, 493929, 908693, 477104, 492309, 348104, 477590, 493778,
489336, 931980, 338203, 470362, 481593, 949996, 492432, 328861, 888523, 473532, 933215, 494030, 473200, 485045, 900434, 485272, 947274, 951117, 486481, 481151, 925647, 338058, 911263, 492450, 913525,
318936, 483894, 492449, 476516, 474242, 488128, 949703, 938129, 472194, 494865, 940686, 473872, 496995, 483470, 482404, 471476, 317389, 479449, 471923, 931870, 918803, 936986, 944134, 946984, 931939,
486885, 471276, 334013, 890856, 356687, 939735, 931750, 359584, 905681, 481974, 479268, 484854, 349990, 470539, 920834, 489990, 938193, 925144, 357047, 337083, 895389, 495293, 892135, 486999, 329916,
929144, 494436, 496568, 900464, 331140, 494853, 934020, 949608, 492879, 494446, 482946, 325170, 907030, 889850, 909243, 316070, 482479, 319549, 474196, 478601, 897094, 476836, 912489, 920637, 929632,
937932, 496633, 490126, 331457, 490426, 479720, 472817, 948530, 493376, 488257, 491789, 943990, 941343, 913528, 485488, 486048, 352843, 341316, 937016, 943541, 939472, 491180, 493966, 483939, 901971,
904270, 481790, 487697, 934307, 949811, 486868, 929377, 910979, 489036, 919783, 925630, 343233, 315258, 926205, 941423, 331037, 921192, 495130, 476353, 331394, 930058, 492961, 914000, 336890, 480667,
902409, 494532, 889830, 495799, 897888, 941256, 896989, 938140, 936340, 892980, 944974, 474995, 487104, 934637, 926161, 475947, 895136, 948127, 472799, 941046, 927797, 918600, 952677, 938648, 922918,
343150, 920567, 483539, 359762, 490004, 482164, 349241, 482764, 904901, 340683, 479629, 912583, 473251, 942207, 937398, 491583, 917033, 490928, 488725, 476947, 486781, 947636, 896560, 484688, 905073,
481325, 899850, 357510, 938082, 940094, 471258, 899893, 943180, 472454, 342721, 483986, 497332, 336556, 481488, 487432, 942983, 493620, 891791, 487955, 327853, 478539, 481085, 927379, 482774, 893515,
948999, 477544, 897457, 935699, 944994, 473821, 478696, 494279, 951089, 492225, 901241, 932706, 481444, 476509, 949695, 471223, 937829, 937952, 936841, 923038, 495366, 490142, 475538, 925980, 898140,
358759, 478714, 484861, 917464, 945666, 484001, 927077, 478626, 479855, 888382, 319027, 925155, 888283, 914486, 495512, 906917, 475919, 494938, 311236, 922931, 482814, 352148, 948871, 481569, 479946,
492281, 939299, 494626, 474016, 944486, 485285, 473812, 471956, 489225, 937358, 331749, 486933, 928422, 935773, 917125, 475449, 473473, 475977, 492082, 489520, 931401, 487667, 888000, 951457, 943462,
471475, 479135, 474625, 926440, 471628, 495793, 482126, 491872, 903917, 346083, 471023, 492500, 477177, 489304, 929853, 946021, 472337, 353746, 951352, 486762, 945879, 323370, 473883, 887331, 488350,
491547, 907577, 925328, 890236, 485298, 488887, 925049, 475526, 317721, 919431, 487149, 474543, 915611, 928746, 473050, 890578, 473458, 471250, 942089, 314421, 939868, 344395, 328029, 488173, 889574,
945660, 495620, 905062, 924950, 926111, 476604, 950573, 474224, 943036, 949862, 496019, 477343, 485541, 910821, 359114, 911862, 495890, 922338, 496402, 476109, 327610, 479214, 476141, 477689, 496566,
945803, 931499, 327750, 937718, 492495, 488046, 496306, 943016, 925780, 485210, 319217, 493825, 472706, 929736, 921505, 924982, 920442, 320784, 486542, 909859, 928898, 481586, 484204, 928472, 496559,
352273, 482816, 345299, 917192, 488435, 497264, 945828, 333554, 933703, 940181, 887977, 903098, 491571, 312565, 491408, 322019, 939193, 489823, 489762, 888834, 489655, 314177, 329707, 354800, 470335,
927331, 925439, 332886, 476825, 931559, 490180, 482498, 894017, 496765, 937678, 317559, 336905, 939718, 479516, 497391, 924955, 939100, 921648, 480672, 480659, 477298, 898770, 480348, 952368, 486584,
337736, 904517, 899837, 325169, 923873, 328905, 481243, 934439, 492527, 312058, 496478, 480100, 473897, 489643, 485550, 487198, 476758, 951411, 495864, 474873, 356517, 928456, 495747, 491714, 932978,
477117, 320178, 925420, 895208, 927934, 489895, 948968, 942928, 354612, 359313, 929771, 918304, 949390, 356449, 484128, 887298, 319360, 490537, 475225, 323319, 494802, 937611, 935775, 934787, 490669,
945244, 327146, 328880, 494355, 483263, 490944, 948334, 319534, 945275, 322901, 496546, 935494, 945470, 915592, 891247, 894157, 473698, 932081, 484658, 492894, 485852, 940470, 922501, 495066, 949870,
894445, 496205, 311961, 346366, 944223, 952422, 472549, 899726, 491508, 337281, 485608, 472290, 940749, 358315, 930529, 473679, 351105, 483987, 332760, 898832, 492907, 471087, 473007, 479910, 479316,
473255, 482837, 932616, 952372, 932682, 925077, 493882, 478579, 487080, 471466, 940775, 493427, 936392, 345530, 934167, 489948, 950951, 937029, 338322, 925471, 490838, 497005, 471852, 481820, 480442,
492203, 900228, 894049, 471133, 486685, 486190, 908066, 474463, 490593, 920646, 470069, 329577, 479191, 488411, 483184, 939238, 473452, 921422, 484315, 938754, 482029, 491155, 474144, 942216, 345481,
345526, 950392, 491577, 313461, 484572, 490392, 947982, 477260, 477018, 943423, 494273, 907223, 947898, 942775, 495433, 904398, 492898, 937196, 475328, 932366, 935868, 495073, 916613, 923386, 932115,
480644, 487573, 891140, 485957, 921086, 943181, 913301, 357679, 476134, 311617, 494236, 935652, 944028, 493326, 912827, 484332, 475522, 475092, 915085, 918319, 931371, 924371, 490081, 932496, 487252,
914738, 495229, 323672, 488423, 333664, 359163, 906637, 471101, 905719, 931100, 476894, 906606, 488059, 934249, 891086, 470898, 935201, 947327, 913964, 492590, 934151, 496639, 924793, 946852, 476949,
486495, 491267, 890440, 475593, 334627, 948218, 900444, 900756, 490113, 319311, 487204, 945561, 471559, 329503, 493579, 484020, 941200, 943915, 470998, 493304, 331925, 890235, 939838, 345641, 489574,
338258, 937205, 478147, 486651, 921996, 491315, 472824, 484981, 313693, 476393, 497403, 950185, 496009, 919411, 919144, 483498, 474763, 937994, 928831, 932119, 481501, 473144, 930461, 944795, 322202,
905201, 890115, 475799, 889546, 494224, 472193, 472365, 495585, 497212, 919466, 336460, 325975, 934580, 330592, 470953, 349548, 480966, 482603, 938922, 492999, 482541, 887452, 473223, 920704, 491755,
483786, 938469, 488388, 471861, 496029, 940780, 481701, 473799, 928932, 479513, 336703, 914276, 915037, 491614, 937551, 922161, 484287, 914035, 932741, 331409, 497182, 920897, 483921, 933921, 312968,
916667, 936433, 919143, 492762, 495994, 934447, 490606, 479552, 944631, 905735, 488716, 483759, 491085, 333097, 484808, 485553, 489617, 473845, 923649, 313613, 473169, 939348, 472916, 488488, 478424,
493616, 947946, 330185, 944501, 471028, 474488, 933474, 920847, 944602, 318329, 927446, 945101, 932420, 482682, 318430, 920374, 896228, 950163, 484837, 495120, 474771, 492279, 948429, 472050, 488965,
945290, 338140, 315868, 912378, 487187, 496919, 942073, 928521, 489418, 347221, 477819, 905755, 337636, 948432, 472395, 930934, 476418, 920008, 489850, 943625, 343407, 922484, 473638, 323657, 949155,
483530, 485512, 482453, 484331, 491095, 917658, 495876, 489106, 481052, 900521, 952468, 952291, 494616, 485918, 483235, 931400, 322358, 920871, 471334, 921385, 925189, 480715, 942990, 951153, 943042,
497279, 336372, 484584, 931828, 488774, 477133, 939405, 332081, 496726, 931485, 935977, 951139, 494567, 492397, 924634, 945942, 485205, 895283, 346476, 342596, 481886, 947553, 482050, 488508, 934537,
891256, 921425, 952029, 493852, 491638, 904498, 481301, 926432, 919778, 314948, 938054, 482130, 476029, 929659, 474353, 920490, 330713, 474323, 919903, 934902, 891006, 323669, 947798, 922928, 919872,
950981, 484214, 910703, 950771, 935240, 478475, 943833, 925248, 921026, 478160, 338204, 906220, 925664, 320646, 474313, 481483, 924257, 355779, 916078, 927870, 348307, 938088, 481963, 951147, 936828,
930243, 478564, 938626, 951726, 482608, 934090, 480373, 920353, 487739, 474229, 922286, 942968, 926363, 937947, 949029, 482645, 480310, 934600, 479715, 495247, 475010, 940704, 479567, 477729, 908056,
923153, 494650, 488583, 496339, 887343, 923039, 318190, 927949, 492552, 908534, 931053, 927433, 931834, 922509, 344960, 907480, 935100, 889260, 482672, 489376, 919507, 489810, 486713, 934049, 914026,
482683, 927902, 928450, 929199, 930828, 491183, 922360, 926922, 327926, 891996, 492561, 481863, 317971, 928959, 914177, 483630, 920308, 932754, 347167, 887830, 494970, 348080, 477575, 495072, 474223,
929608, 924084, 947808, 481153, 476807, 351768, 478478, 906028, 474846, 934420, 472755, 356882, 348672, 472979, 914306, 475419, 943196, 919202, 928101, 934048, 947053, 474915, 476602, 486604, 925371,
495414, 938194, 494617, 942367, 938710, 315791, 328326, 345628, 892227, 315035, 481335, 482462, 488966, 329316, 493576, 951496, 476042, 315818, 472946, 910664, 939419, 930513, 329571, 493674, 939262,
477666, 318028, 470821, 897167, 484102, 323132, 897462, 491846, 907180, 945044, 485169, 355993, 484196, 350906, 471960, 328011, 939108, 475937, 472678, 940520, 478514, 917379, 489075, 472427, 312752,
480739, 943753, 357728, 487132, 493655, 489097, 933179, 491637, 915218, 931728, 942013, 926556, 933906, 919860, 492613, 325069, 490909, 471753, 905412, 910961, 936937, 480631, 920476, 470376, 495646,
945578, 350922, 914004, 931779, 479869, 475824, 893008, 905435, 473989, 489516, 339039, 944415, 933654, 931451, 491055, 344116, 948624, 495766, 945967, 328837, 476096, 475432, 481240, 946180, 932598,
912055, 924446, 487916, 319189, 918289, 473426, 490659, 939636, 491609, 900011, 923125, 926219, 473481, 939320, 952212, 474553, 913416, 490668, 920228, 893345, 480881, 324943, 938234, 472249, 482247,
482913, 489094, 949787, 482309, 927728, 333551, 496970, 493865, 357456, 477656, 916172, 934879, 472553, 494414, 342455, 934930, 346774, 317360, 948687, 470961, 482579, 937109, 329112, 496879, 922252,
906116, 937036, 483915, 477093, 488617, 313929, 930926, 495379, 495305, 490386, 483096, 949615, 486095, 487680, 485314, 909816, 479245, 354584, 482014, 890243, 937974, 334275, 491942, 494323, 473383,
486807, 322489, 495559, 476213, 488014, 479366, 351756, 494807, 911578, 475816, 474400, 478636, 478832, 943380, 473746, 475048, 482252, 477146, 496650, 483189, 474990, 479762, 900177, 897842, 948568,
494488, 492054, 334271, 922269, 483061, 949359, 949887, 472598, 903355, 314206, 489370, 348185, 949406, 479857, 478491, 477417, 484573, 896116, 480350, 488082, 486137, 935697, 491201, 932042, 924698
